A KEGG organism pathway
Organism: Paenibacillus stellifer (Prokaryotes > Bacteria > Bacilli > Paenibacillus)
Genes are placed on KEGG's reference pathway by orthology. The organism may not use every step.
Only part of this genome's gene assignments is listed here.

Genes:
- PSTEL_24395: NAD-dependent DNA ligase LigA [K01972; EC 6.5.1.2]
- PSTEL_10130: DNA polymerase I [K02335; EC 2.7.7.7]
- PSTEL_01910: ATP-dependent DNA helicase UvrD [K03657; EC 5.6.2.4]
- PSTEL_06605: helicase [K03657; EC 5.6.2.4]
- PSTEL_20225: helicase UvrD [K03657; EC 5.6.2.4]
- PSTEL_24400: ATP-dependent DNA helicase PcrA [K03657; EC 5.6.2.4]
- PSTEL_24595: excinuclease ABC subunit A [K03701]
- PSTEL_24600: excinuclease ABC subunit B [K03702]
- PSTEL_00225: transcription-repair coupling factor [K03723; EC 5.6.2.4]
- PSTEL_25595: ATP-dependent helicase [K10844; EC 5.6.2.3]

The pathway described above: Nucleotide excision repair - Paenibacillus stellifer
KEGG pathway pste03420
Class: Genetic Information Processing > Replication and repair

Nucleotide excision repair (NER) is a mechanism to recognize and repair bulky DNA damage caused by compounds, environmental carcinogens, and exposure to UV-light. In humans hereditary defects in the NER pathway are linked to at least three diseases: xeroderma pigmentosum (XP), Cockayne syndrome (CS), and trichothiodystrophy (TTD). The repair of damaged DNA involves at least 30 polypeptides within two different sub-pathways of NER known as transcription-coupled repair (TCR-NER) and global genome repair (GGR-NER). TCR refers to the expedited repair of lesions located in the actively transcribed strand of genes by RNA polymerase II (RNAP II). In GGR-NER the first step of damage recognition involves XPC-hHR23B complex together with XPE complex (in prokaryotes, uvrAB complex). The following steps of GGR-NER and TCR-NER are similar.
